IgSF CAM signaling - Perca fluviatilis (European perch)
KEGG pathway pflt04517
Organism: Perca fluviatilis (European perch) (Eukaryotes > Animals > Fishes > other Teleostei)
The steps and any description are KEGG's general ones. This genome's genes are matched to them by orthology.
Only part of this genome's gene assignments is listed here.

[Interactions and regulation (reference wiring, genes placed by orthology)]
nrcama/120563801 [NRCAM] binds nrcama/120563801 [NRCAM].
nrcama/120563801 [NRCAM] activates plxna4 group (plxna4, plxna3, plxna2, 120557738 [PLXNA], 120559298 [PLXNA]), 120548254 [ANK3] and ezrb/ezra.
120548254 [ANK3] binds sptan1.
ezrb/ezra binds actb2/120560850 [ACTB_G1].
120561713 [PTK2] activates fynb group (fynb, fyna, src, 120557654 [SRC]).
fynb group activates rhoaa group (rhoaa, rhoab, 120557629 [RHOA], 120558915 [RHOA]).
nfasca/nfascb binds nrcama/120563801 [NRCAM].
cntn1b binds nrcama/120563801 [NRCAM].
gldn binds nrcama/120563801 [NRCAM].
ntn2/ntn1a/ntn1b binds unc5c group (unc5c, unc5b, unc5db, unc5a, 120545040 [UNC5], si:ch73-72b7.1).
unc5c group activates ptpn11a/ptpn11b.
src/120557654 [SRC] activates unc5c group by phosphorylation.
120561713 [PTK2] activates unc5c group by phosphorylation.
plcg1/plcg2/120565179 [PLCG1] activates D-myo-Inositol 1,4,5-trisphosphate.
jam2a group (jam2a, jam2b, jam3a, 120544316 [JAM3]) binds jam2a/jam2b.
jam2a/jam2b activates the complex of 120567663 [PARD3] + pard6b/pard6gb + prkci and tjp2a.
itga4/itgb1a/120568299 [ITGB1] binds jam2a/jam2b.
jam2a group binds jam3a/120544316 [JAM3].
jam3a/120544316 [JAM3] activates the complex of 120567663 [PARD3] + pard6b/pard6gb + prkci and tjp2a.
afdna activates 120553144 [RAP1B].
rapgef6/rapgef2 activates 120553144 [RAP1B].
gldn binds nfasca/nfascb.
nfasca/nfascb activates 120548254 [ANK3], ezrb/ezra and scn8ab/scn8aa.
slit1a/slit1b/slit2 binds robo1/120544417 [ROBO1].
robo1/120544417 [ROBO1] activates abl1.
robo1/120544417 [ROBO1] inhibits akt2 group (akt2, akt3a, akt1, akt3b, 120543900 [AKT]).
abl1 inhibits ctnnb1/120571577 [CTNNB1] by phosphorylation.
akt2 group inhibits gsk3ba by phosphorylation.
gsk3ba inhibits ctnnb1/120571577 [CTNNB1] by phosphorylation.
itga5/120557988 [ITGA5] binds jam3a/120544316 [JAM3].
magi1b/120559618 [AIP3] activates 120553144 [RAP1B].
nrcama/120563801 [NRCAM] binds nfasca/nfascb.
The complex of cntnap1 + cntn1b binds nfasca/nfascb.
The complex of waslb/wasla + pak2b group (pak2b, 120549002 [PAK6], 120549485 [PAK2], 120543726 [PAK3]) activates actb2/120560850 [ACTB_G1].
clmpb/clmpa binds clmpb/clmpa.
rapgef6 activates 120553144 [RAP1B].
cntn1b binds cntn1b.
cntn1b activates fynb/fyna.
nfasca/nfascb binds cntn1b.
nrcama/120563801 [NRCAM] binds cntn1b.
cntnap1 activates cntn1b.
slit2 binds robo1/120544417 [ROBO1].
robo1/120544417 [ROBO1] activates unc5c group, cdc42 group (cdc42, cdc42l, 120558584 [CDC42], 120570852 [CDC42]) and git1.
unc5c group inhibits kdr.
git1 inhibits arf6a/arf6b.
cdc42 group activates baiap2b/baiap2a/zgc:158689.
baiap2b/baiap2a/zgc:158689 indirectly activates actb2/120560850 [ACTB_G1].
ptprfa/120567749 [PTPRF] binds ptprfa/120567749 [PTPRF].
ptprfa/120567749 [PTPRF] activates the complex of caskin1 + caska/120554595 [CASK] and triob/trioa.
triob/trioa activates rhoaa group.
lrrc4bb/lrrc4ba binds ptprfa/120567749 [PTPRF].
lrrc4cb/120564736 [LRRC4C] binds ptprfa/120567749 [PTPRF].
magi1b/120559618 [AIP3] activates actb2/120560850 [ACTB_G1].
waslb/wasla indirectly activates arpc5b group (arpc5b, arpc4, arpc4l, arpc3, arpc1a, arpc1b, actr3b, arpc2, 120568998 [ARPC5], zgc:86896, 120554404 [ACTR3]).
arpc5b group activates actb2/120560850 [ACTB_G1].
mpz binds mpz.
mpz activates pmp22b/120575445 [PMP22].
rhoaa group indirectly activates 120561713 [PTK2].
rhoaa group activates msna group (msna, ezrb, ezra, 120566745 [MSN]) and actn1/actn4.
actn1/actn4 binds actb2/120560850 [ACTB_G1].
msna group binds actb2/120560850 [ACTB_G1].
prkcaa/prkcg/si:ch73-374l24.1 indirectly activates mapk11 group (mapk11, mapk14b, mapk14a, mapk13, mapk12a, 120553798 [P38]), mapk10 group (mapk10, mapk8a, mapk8b, mapk9) and mapk1/mapk3.
GD1b/D-Galactosyl-N-acetyl-D-galactosaminyl-(N-acetylneuraminyl)-D-galactosyl-D-glucosylceramide/N-Acetylneuraminyl-D-galactosyl-N-acetyl-D-galactosaminyl-(N-acetylneuraminyl)-D-galactosyl-D-glucosylceramide binds 120562552 [MAG].
120562552 [MAG] activates dynll2b/dynll2a/dynll1.
sh2d1aa activates fynb/fyna.
fynb/fyna activates prkcq by phosphorylation.
nectin3b binds nectin3b.
nectin3b activates afdna.
afdna activates actn1/actn4 and cdc42 group.
actn1/actn4 activates actb2/120560850 [ACTB_G1].
cdc42 group indirectly activates iqgap1.
120553144 [RAP1B] indirectly activates iqgap1.
caska/120554595 [CASK] indirectly activates actb2/120560850 [ACTB_G1].
mpp3a group (mpp3a, pals2a, pals2b, 120551039 [MPP3]) indirectly activates actb2/120560850 [ACTB_G1].
fynb/fyna activates plcg1/plcg2/120565179 [PLCG1] by phosphorylation.
plcg1/plcg2/120565179 [PLCG1] indirectly activates Calcium cation.
plcg1/plcg2/120565179 [PLCG1] indirectly activates mapk1/mapk3.
grb2b indirectly activates pik3r1 group (pik3r1, pik3r3b, pik3r2, 120560844 [PIK3R1_2_3], 120567646 [PIK3R1_2_3]).
pik3r1 group indirectly activates akt2 group.
akt2 group inhibits foxo1a/120543864 [FOXO1] by phosphorylation.
pik3r1 group indirectly activates pdpk1b.
pdpk1b indirectly activates akt2 group.

[Genes]
plcg1 (120558483): phosphatidylinositol phospholipase C, gamma-1 [K01116; EC 3.1.4.11]
120565179: phosphatidylinositol phospholipase C, gamma-1 [K01116; EC 3.1.4.11]
ctnnb1 (120562297): catenin beta 1 [K02105]
120571577: catenin beta 1 [K02105]
pik3r1 (120545254): phosphoinositide-3-kinase regulatory subunit alpha/beta/delta [K02649]
120560844: phosphoinositide-3-kinase regulatory subunit alpha/beta/delta [K02649]
pik3r3b (120565166): phosphoinositide-3-kinase regulatory subunit alpha/beta/delta [K02649]
120567646: phosphoinositide-3-kinase regulatory subunit alpha/beta/delta [K02649]
pik3r2 (120568184): phosphoinositide-3-kinase regulatory subunit alpha/beta/delta [K02649]
prkcaa (120567292): classical protein kinase C alpha type [K02677; EC 2.7.11.13]
si:ch73-374l24.1 (120574717): classical protein kinase C alpha type [K02677; EC 2.7.11.13]
gsk3ba (120569650): glycogen synthase kinase 3 beta [K03083; EC 2.7.11.26]
traf6 (120555785): TNF receptor-associated factor 6 [K03175; EC 2.3.2.27]
fgb (120573644): fibrinogen beta chain [K03904]
120567663: partitioning defective protein 3 [K04237]
120560423: Ras GTPase-activating protein 1 [K04352]
fgfr1b (120545696): fibroblast growth factor receptor 1 [K04362; EC 2.7.10.1]
fgfr1a (120560587): fibroblast growth factor receptor 1 [K04362; EC 2.7.10.1]
grb2b (120574217): growth factor receptor-bound protein 2 [K04364]
map2k1 (120563377): mitogen-activated protein kinase kinase 1 [K04368; EC 2.7.12.2]
map2k2a (120565828): mitogen-activated protein kinase kinase 2 [K04369; EC 2.7.12.2]
map2k2b (120568746): mitogen-activated protein kinase kinase 2 [K04369; EC 2.7.12.2]
mapk1 (120560716): mitogen-activated protein kinase 1/3 [K04371; EC 2.7.11.24]
mapk3 (120574769): mitogen-activated protein kinase 1/3 [K04371; EC 2.7.11.24]
cdc42 (120557168): cell division control protein 42 [K04393]
120558584: cell division control protein 42 [K04393]
cdc42l (120563055): cell division control protein 42 [K04393]
120570852: cell division control protein 42 [K04393]
120549485: p21-activated kinase 2 [K04410; EC 2.7.11.1]
pak2b (120565002): p21-activated kinase 2 [K04410; EC 2.7.11.1]
mapk10 (120545053): mitogen-activated protein kinase 8/9/10 (c-Jun N-terminal kinase) [K04440; EC 2.7.11.24]
mapk8a (120548532): mitogen-activated protein kinase 8/9/10 (c-Jun N-terminal kinase) [K04440; EC 2.7.11.24]
mapk8b (120550795): mitogen-activated protein kinase 8/9/10 (c-Jun N-terminal kinase) [K04440; EC 2.7.11.24]
mapk9 (120566669): mitogen-activated protein kinase 8/9/10 (c-Jun N-terminal kinase) [K04440; EC 2.7.11.24]
mapk11 (120553564): p38 MAP kinase [K04441; EC 2.7.11.24]
120553798: p38 MAP kinase [K04441; EC 2.7.11.24]
mapk14b (120556985): p38 MAP kinase [K04441; EC 2.7.11.24]
mapk14a (120559267): p38 MAP kinase [K04441; EC 2.7.11.24]
mapk13 (120559732): p38 MAP kinase [K04441; EC 2.7.11.24]
mapk12a (120563566): p38 MAP kinase [K04441; EC 2.7.11.24]
120543900: RAC serine/threonine-protein kinase [K04456; EC 2.7.11.1]
akt2 (120547677): RAC serine/threonine-protein kinase [K04456; EC 2.7.11.1]
akt3a (120548253): RAC serine/threonine-protein kinase [K04456; EC 2.7.11.1]
akt1 (120549296): RAC serine/threonine-protein kinase [K04456; EC 2.7.11.1]
akt3b (120570659): RAC serine/threonine-protein kinase [K04456; EC 2.7.11.1]
120557629: Ras homolog gene family, member A [K04513]
rhoaa (120558733): Ras homolog gene family, member A [K04513]
120558915: Ras homolog gene family, member A [K04513]
rhoab (120559232): Ras homolog gene family, member A [K04513]
scn8ab (120557240): voltage-gated sodium channel type VIII alpha [K04840]
scn8aa (120558510): voltage-gated sodium channel type VIII alpha [K04840]
kcna1b (120553654): potassium voltage-gated channel Shaker-related subfamily A member 1 [K04874]
120564688: potassium voltage-gated channel Shaker-related subfamily A member 1 [K04874]
120558084: potassium voltage-gated channel Shaker-related subfamily A member 2 [K04875]
kcna2b (120558892): potassium voltage-gated channel Shaker-related subfamily A member 2 [K04875]
trpc6a (120544115): transient receptor potential cation channel subfamily C member 6 [K04969]
kdr (120565643): kinase insert domain protein receptor [K05098; EC 2.7.10.1]
ntrk3b (120555896): neurotrophic tyrosine kinase, receptor type 3 [K05101; EC 2.7.10.1]
ntrk3a (120564588): neurotrophic tyrosine kinase, receptor type 3 [K05101; EC 2.7.10.1]
baiap2b (120551295): BAI1-associated protein 2 [K05627]
zgc:158689 (120562337): BAI1-associated protein 2 [K05627]
baiap2a (120574560): BAI1-associated protein 2 [K05627]
magi1b (120557025): atrophin-1 interacting protein 3 (BAI1-associated protein 1) [K05631]
120559618: atrophin-1 interacting protein 3 (BAI1-associated protein 1) [K05631]
120560850: actin beta/gamma 1 [K05692]
actb2 (120574347): actin beta/gamma 1 [K05692]
ptprfa (120565321): receptor-type tyrosine-protein phosphatase F [K05695; EC 3.1.3.48]
120567749: receptor-type tyrosine-protein phosphatase F [K05695; EC 3.1.3.48]
actn1 (120549499): actinin alpha 1/4 [K05699]
actn4 (120573345): actinin alpha 1/4 [K05699]
afdna (120546994): afadin [K05702]
fynb (120547145): tyrosine-protein kinase Fyn [K05703; EC 2.7.10.2]
fyna (120549309): tyrosine-protein kinase Fyn [K05703; EC 2.7.10.2]
120557654: tyrosine-protein kinase Src [K05704; EC 2.7.10.2]
src (120558359): tyrosine-protein kinase Src [K05704; EC 2.7.10.2]
itgb1a (120552311): integrin beta 1 [K05719]
120568299: integrin beta 1 [K05719]
120561713: focal adhesion kinase 1 [K05725; EC 2.7.10.2]
120543726: p21-activated kinase 3 [K05733; EC 2.7.11.1]
120549002: p21-activated kinase 6 [K05735; EC 2.7.11.1]
git1 (120573922): G protein-coupled receptor kinase interactor 1 [K05737]
arpc5b (120565912): actin related protein 2/3 complex, subunit 5 [K05754]
120568998: actin related protein 2/3 complex, subunit 5 [K05754]
arpc4 (120557551): actin related protein 2/3 complex, subunit 4 [K05755]
arpc4l (120557871): actin related protein 2/3 complex, subunit 4 [K05755]
arpc3 (120545626): actin related protein 2/3 complex, subunit 3 [K05756]
arpc1a (120557167): actin related protein 2/3 complex, subunit 1A/1B [K05757]
arpc1b (120557183): actin related protein 2/3 complex, subunit 1A/1B [K05757]
zgc:86896 (120575011): actin related protein 2/3 complex, subunit 1A/1B [K05757]
arpc2 (120554142): actin related protein 2/3 complex, subunit 2 [K05758]
msna (120544041): moesin [K05763]
120566745: moesin [K05763]
lyn (120568971): tyrosine-protein kinase Lyn [K05854; EC 2.7.10.2]
plcg2 (120563966): phosphatidylinositol phospholipase C, gamma-2 [K05859; EC 3.1.4.11]
prkci (120568821): atypical protein kinase C iota type [K06069; EC 2.7.11.13]
pard6b (120558539): partitioning defective protein 6 [K06093]
pard6gb (120571884): partitioning defective protein 6 [K06093]
tjp2a (120545022): tight junction protein 2 [K06098]
120554595: calcium/calmodulin-dependent serine protein kinase [K06103; EC 2.7.11.1]
caska (120569383): calcium/calmodulin-dependent serine protein kinase [K06103; EC 2.7.11.1]
sptan1 (120545058): spectrin alpha, non-erythrocytic (fodrin) [K06114]
pdpk1b (120551270): 3-phosphoinositide dependent protein kinase-1 [K06276; EC 2.7.11.1]
itga4 (120569721): integrin alpha 4 [K06483]
120557988: integrin alpha 5 [K06484]
itga5 (120558514): integrin alpha 5 [K06484]
ncam1a (120544463): neural cell adhesion molecule [K06491]
120554444: neural cell adhesion molecule [K06491]
ncam1b (120573532): neural cell adhesion molecule [K06491]
nectin3b (120543883): poliovirus receptor-related protein 3 [K06592]
abl1 (120544981): abelson tyrosine-protein kinase 1 [K06619; EC 2.7.10.2]
jam2a (120554378): junctional adhesion molecule 2 [K06735]
jam2b (120569345): junctional adhesion molecule 2 [K06735]
120544417: roundabout, axon guidance receptor 1 [K06753]
robo1 (120575640): roundabout, axon guidance receptor 1 [K06753]
nrcama (120553204): neuronal cell adhesion molecule [K06756]
120563801: neuronal cell adhesion molecule [K06756]
nfasca (120558111): neurofascin [K06757]
nfascb (120558458): neurofascin [K06757]
cntn1b (120553203): contactin 1 [K06759]
mpz (120568587): myelin protein zero [K06770]
120562552: myelin associated glycoprotein [K06771]
cadm4 (120562269): cell adhesion molecule 4 [K06783]
120544316: junctional adhesion molecule 3 [K06785]
jam3a (120553124): junctional adhesion molecule 3 [K06785]
clmpb (120548491): adipocyte-specific adhesion molecule [K06789]
clmpa (120575651): adipocyte-specific adhesion molecule [K06789]
plxna4 (120553120): plexin A [K06820]
120557738: plexin A [K06820]
plxna3 (120558438): plexin A [K06820]
plxna2 (120558824): plexin A [K06820]
120559298: plexin A [K06820]
slit1a (120547675): slit 1 [K06838]
slit1b (120559238): slit 1 [K06838]
slit2 (120556692): slit 2 [K06839]
ntn2 (120550758): netrin 1 [K06843]
ntn1a (120555038): netrin 1 [K06843]
ntn1b (120575362): netrin 1 [K06843]
120543864: forkhead box protein O1 [K07201]
foxo1a (120544371): forkhead box protein O1 [K07201]
ptpn11a (120545755): tyrosine-protein phosphatase non-receptor type 11 [K07293; EC 3.1.3.48]
ptpn11b (120559737): tyrosine-protein phosphatase non-receptor type 11 [K07293; EC 3.1.3.48]
nlgn2b (120543869): neuroligin [K07378]
nlgn3b (120544351): neuroligin [K07378]
nlgn4xa (120554610): neuroligin [K07378]
nlgn1 (120565840): neuroligin [K07378]
nlgn3a (120566999): neuroligin [K07378]
120570445: neuroligin [K07378]
nlgn2a (120573198): neuroligin [K07378]
cntnap1 (120574895): contactin associated protein 1 [K07379]
120545040: netrin receptor unc-5 [K07521]
unc5c (120545172): netrin receptor unc-5 [K07521]
unc5b (120547716): netrin receptor unc-5 [K07521]
si:ch73-72b7.1 (120560274): netrin receptor unc-5 [K07521]
unc5db (120560825): netrin receptor unc-5 [K07521]
unc5a (120566402): netrin receptor unc-5 [K07521]
lrrc4cb (120556450): netrin-G1 ligand [K07523]
120564736: netrin-G1 ligand [K07523]
120553144: Ras-related protein Rap-1B [K07836]
arf6a (120547306): ADP-ribosylation factor 6 [K07941]
arf6b (120549670): ADP-ribosylation factor 6 [K07941]
sh2d1aa (120566692): SH2 domain-containing protein 1A [K07990]
ezrb (120547008): ezrin [K08007]
ezra (120549550): ezrin [K08007]
rapgef2 (120566930): Rap guanine nucleotide exchange factor 2 [K08018]
rapgef6 (120544317): Rap guanine nucleotide exchange factor 6 [K08020]
triob (120562065): triple functional domain protein [K08810; EC 2.7.11.1]
trioa (120571228): triple functional domain protein [K08810; EC 2.7.11.1]
120548254: ankyrin-3 [K09259]
dynll2b (120543739): dynein light chain LC8-type [K10418]
dynll2a (120545326): dynein light chain LC8-type [K10418]
dynll1 (120561275): dynein light chain LC8-type [K10418]
myl6 (120557578): myosin light chain 6 [K12751]
zgc:153867 (120559718): myosin light chain 6 [K12751]
myl12.1 (120552319): myosin regulatory light chain 12 [K12757]
myl12.2 (120568769): myosin regulatory light chain 12 [K12757]
lrrc4bb (120551636): netrin-G3 ligand [K16360]
lrrc4ba (120575095): netrin-G3 ligand [K16360]
gldn (120555995): gliomedin [K16364]
iqgap1 (120555763): Ras GTPase-activating-like protein IQGAP1 [K16848]
prkcq (120553100): novel protein kinase C theta type [K18052; EC 2.7.11.13]
actr3b (120552643): actin-related protein 3 [K18584]
120554404: actin-related protein 3 [K18584]
pmp22b (120550807): peripheral myelin protein 22 [K19289]
120575445: peripheral myelin protein 22 [K19289]
prkcg (120562986): classical protein kinase C gamma type [K19663; EC 2.7.11.13]
mtss2b (120555672): metastasis suppressor protein 1 [K20128]
120562316: metastasis suppressor protein 1 [K20128]
mtss1la (120564212): metastasis suppressor protein 1 [K20128]
120571213: metastasis suppressor protein 1 [K20128]
caskin1 (120573989): CASK-interacting protein [K21952]
waslb (120553354): neural Wiskott-Aldrich syndrome protein [K23612]
wasla (120564622): neural Wiskott-Aldrich syndrome protein [K23612]
120551039: MAGUK p55 subfamily member 3 [K24049]
mpp3a (120574131): MAGUK p55 subfamily member 3 [K24049]
120554330: SLIT and NTRK-like protein 1 [K25832]
slitrk2 (120567473): SLIT and NTRK-like protein 2 [K25833]
120549740: SLIT and NTRK-like protein 3 [K25834]
slitrk3a (120573173): SLIT and NTRK-like protein 3 [K25834]
slitrk6 (120554637): SLIT and NTRK-like protein 6 [K25837]
pals2a (120562527): MAGUK p55 subfamily member 6 [K28619]
pals2b (120571737): MAGUK p55 subfamily member 6 [K28619]
